Clusters of the STRING functional association network
Organism: Oryza nivara

Mixed, incl. Rubredoxin domain, and Protein of unknown function DUF1997: A0A0E0GBA7, A0A0E0GEZ7, A0A0E0GX16, A0A0E0IEQ6, A0A0E0J2K1
Whirly transcription factor, and RNA demethylase ALKBH9B/ALKBH10B-like: A0A0E0G1J4, A0A0E0HKM7, A0A0E0HL10, A0A0E0IKF0, A0A0E0IUY4
Respiratory chain complex II, and Succinate dehydrogenase subunit 6, mitochondrial: A0A0E0FYH2, A0A0E0GDV5, A0A0E0H0M2, A0A0E0H8L6, A0A0E0HDK0, A0A0E0I1I6, A0A0E0I6J1, A0A0E0IIQ9, A0A0E0IIR9, A0A0E0IQQ5
Succinate dehydrogenase subunit 4, mitochondrial, and Respiratory chain complex II: A0A0E0FYH2, A0A0E0H0M2, A0A0E0HDK0, A0A0E0I6J1, A0A0E0IIQ9
Mostly uncharacterized, incl. Pat1-like, and Protein CHUP1-like: A0A0E0FGT7, A0A0E0FP65, A0A0E0FSD8, A0A0E0FTP3, A0A0E0FWS8, A0A0E0G0S5, A0A0E0G359, A0A0E0G545, A0A0E0G548, A0A0E0G7A9, A0A0E0G8H1, A0A0E0GA16, A0A0E0GEA0, A0A0E0GEK3, A0A0E0GIX0, A0A0E0GJJ4, A0A0E0GL50, A0A0E0GMA9, A0A0E0GPZ3, A0A0E0GQB4, A0A0E0GSE9, A0A0E0GU28, A0A0E0GVE3, A0A0E0GZJ7, A0A0E0H0U6, A0A0E0H1G7, A0A0E0H2Q0, A0A0E0H692, A0A0E0HA48, A0A0E0HBT1, A0A0E0HH88, A0A0E0HHX0, A0A0E0HIT4, A0A0E0HJY1, A0A0E0HWS5, A0A0E0HZG0, A0A0E0IAC3, A0A0E0IBK5, A0A0E0IBK7, A0A0E0ITT5, A0A0E0IV23, A0A0E0IWV1, A0A0E0IWV2, A0A0E0J0D3, A0A0E0J1R3, A0A0E0J2N8, A0A0E0J4X9, A0A0E0J5S7, A0A0E0JBF6
Mostly uncharacterized, incl. Pat1-like, and Protein CHUP1-like: A0A0E0FGT7, A0A0E0FP65, A0A0E0FSD8, A0A0E0FTP3, A0A0E0G359, A0A0E0G545, A0A0E0G548, A0A0E0G7A9, A0A0E0G8H1, A0A0E0GEA0, A0A0E0GEK3, A0A0E0GIX0, A0A0E0GJJ4, A0A0E0GL50, A0A0E0GPZ3, A0A0E0GQB4, A0A0E0GSE9, A0A0E0GU28, A0A0E0GVE3, A0A0E0GZJ7, A0A0E0H0U6, A0A0E0H1G7, A0A0E0H2Q0, A0A0E0H692, A0A0E0HA48, A0A0E0HBT1, A0A0E0HH88, A0A0E0HHX0, A0A0E0HIT4, A0A0E0HJY1, A0A0E0HWS5, A0A0E0HZG0, A0A0E0IAC3, A0A0E0ITT5, A0A0E0IV23, A0A0E0IWV1, A0A0E0IWV2, A0A0E0J0D3, A0A0E0J1R3, A0A0E0J2N8, A0A0E0J4X9, A0A0E0J5S7, A0A0E0JBF6
Mixed, incl. Pat1-like, and Protein CHUP1-like: A0A0E0FGT7, A0A0E0FP65, A0A0E0FSD8, A0A0E0FTP3, A0A0E0G359, A0A0E0G545, A0A0E0G548, A0A0E0G7A9, A0A0E0G8H1, A0A0E0GEA0, A0A0E0GEK3, A0A0E0GJJ4, A0A0E0GL50, A0A0E0GPZ3, A0A0E0GQB4, A0A0E0GVE3, A0A0E0GZJ7, A0A0E0H0U6, A0A0E0H1G7, A0A0E0H2Q0, A0A0E0H692, A0A0E0HBT1, A0A0E0HH88, A0A0E0HIT4, A0A0E0HJY1, A0A0E0HWS5, A0A0E0HZG0, A0A0E0IAC3, A0A0E0ITT5, A0A0E0IV23, A0A0E0J1R3, A0A0E0J2N8, A0A0E0J4X9, A0A0E0J5S7
Mixed, incl. ATP synthase, F0 complex, subunit G, mitochondrial, and Protein CHUP1-like: A0A0E0FGT7, A0A0E0FP65, A0A0E0FSD8, A0A0E0G359, A0A0E0G8H1, A0A0E0GEA0, A0A0E0GEK3, A0A0E0GJJ4, A0A0E0GPZ3, A0A0E0GQB4, A0A0E0GVE3, A0A0E0GZJ7, A0A0E0H1G7, A0A0E0H692, A0A0E0HH88, A0A0E0HIT4, A0A0E0HJY1, A0A0E0HWS5, A0A0E0HZG0, A0A0E0ITT5, A0A0E0IV23, A0A0E0J1R3, A0A0E0J5S7
Mixed, incl. ATP synthase, F0 complex, subunit G, mitochondrial, and Regulation of fatty acid oxidation: A0A0E0FGT7, A0A0E0FP65, A0A0E0FSD8, A0A0E0G359, A0A0E0GEA0, A0A0E0GPZ3, A0A0E0GQB4, A0A0E0GVE3, A0A0E0H692, A0A0E0HH88, A0A0E0ITT5, A0A0E0J1R3
Mixed, incl. Protein of unknown function DUF1118, and Negative regulation of seed germination: A0A0E0FGT7, A0A0E0GEA0, A0A0E0GQB4, A0A0E0GVE3, A0A0E0J1R3
Mixed, incl. Protein of unknown function (DUF3537), and Protein CHUP1-like: A0A0E0G8H1, A0A0E0GEK3, A0A0E0GJJ4, A0A0E0GZJ7, A0A0E0H1G7, A0A0E0HIT4, A0A0E0HWS5
Mixed, incl. Formin-like family, plant, and Actin monomer binding: A0A0E0FIZ1, A0A0E0FNW9, A0A0E0FNX0, A0A0E0FPH5, A0A0E0FQ66, A0A0E0FU14, A0A0E0G1M5, A0A0E0G6D3, A0A0E0GML7, A0A0E0GQN6, A0A0E0GSI8, A0A0E0GYJ6, A0A0E0H1R5, A0A0E0H8B2, A0A0E0HB92, A0A0E0HBX9, A0A0E0HGV9, A0A0E0HGY1, A0A0E0HK72, A0A0E0HN41, A0A0E0HSZ0, A0A0E0I0N1, A0A0E0I209, A0A0E0I305, A0A0E0I8Q0, A0A0E0IB96, A0A0E0IES9, A0A0E0IGS9, A0A0E0IHC1, A0A0E0IQJ3, A0A0E0IQX1, A0A0E0ITB5, A0A0E0J8P9
Mixed, incl. Pat1-like, and Regulation of seed dormancy process: A0A0E0FTP3, A0A0E0G545, A0A0E0G548, A0A0E0G7A9, A0A0E0GL50, A0A0E0H0U6, A0A0E0H2Q0, A0A0E0HBT1, A0A0E0IAC3, A0A0E0J2N8, A0A0E0J4X9
Pat1-like, and Protein EMSY-LIKE, plant: A0A0E0FTP3, A0A0E0G545, A0A0E0G548, A0A0E0G7A9, A0A0E0H0U6, A0A0E0IAC3
Mixed, incl. Regulation of seed dormancy process, and Plant pleckstrin homology-like region: A0A0E0GL50, A0A0E0H2Q0, A0A0E0HBT1, A0A0E0J2N8, A0A0E0J4X9
Mixed, incl. Formin-like family, plant, and Actin monomer binding: A0A0E0FIZ1, A0A0E0FNW9, A0A0E0FNX0, A0A0E0FPH5, A0A0E0FQ66, A0A0E0FU14, A0A0E0G1M5, A0A0E0G6D3, A0A0E0GQN6, A0A0E0GSI8, A0A0E0GYJ6, A0A0E0H8B2, A0A0E0HB92, A0A0E0HBX9, A0A0E0HGV9, A0A0E0HGY1, A0A0E0HK72, A0A0E0HN41, A0A0E0HSZ0, A0A0E0I305, A0A0E0I8Q0, A0A0E0IB96, A0A0E0IGS9, A0A0E0IHC1, A0A0E0IQJ3, A0A0E0IQX1, A0A0E0ITB5, A0A0E0J8P9
Mixed, incl. Regulation of spindle organization, and Regulation of cell cycle: A0A0E0HHX0, A0A0E0IWV1, A0A0E0IWV2, A0A0E0J0D3, A0A0E0JBF6
Mixed, incl. Formin-like family, plant, and Actin monomer binding: A0A0E0FIZ1, A0A0E0FNW9, A0A0E0FNX0, A0A0E0FPH5, A0A0E0FQ66, A0A0E0G1M5, A0A0E0G6D3, A0A0E0GQN6, A0A0E0GSI8, A0A0E0H8B2, A0A0E0HBX9, A0A0E0HGV9, A0A0E0HGY1, A0A0E0HN41, A0A0E0HSZ0, A0A0E0I305, A0A0E0IB96, A0A0E0IGS9, A0A0E0IHC1, A0A0E0IQJ3, A0A0E0IQX1, A0A0E0J8P9
Mixed, incl. Protein of unknown function (DUF3755), and Abscission: A0A0E0FWS8, A0A0E0G0S5, A0A0E0GA16, A0A0E0GMA9, A0A0E0IBK5
Mixed, incl. Very-long-chain aldehyde decarbonylase CER1-like, C-terminal, and Protein WUSCHEL-like: A0A0E0FH33, A0A0E0FPF9, A0A0E0FRZ1, A0A0E0FVL9, A0A0E0FW28, A0A0E0G1Q5, A0A0E0G2H2, A0A0E0GER7, A0A0E0GGL6, A0A0E0H334, A0A0E0H6P1, A0A0E0H8Q4, A0A0E0HA26, A0A0E0HAE3, A0A0E0HUD5, A0A0E0I918, A0A0E0ICZ1, A0A0E0IJS9, A0A0E0IKJ5, A0A0E0ITF4, A0A0E0IUL5
Mixed, incl. Very-long-chain aldehyde decarbonylase CER1-like, C-terminal, and WUSCHEL-related homeobox 11-like: A0A0E0FH33, A0A0E0FPF9, A0A0E0FRZ1, A0A0E0G2H2, A0A0E0GER7, A0A0E0GGL6, A0A0E0H334, A0A0E0H6P1, A0A0E0H8Q4, A0A0E0HAE3, A0A0E0HUD5, A0A0E0I918, A0A0E0IJS9, A0A0E0IKJ5, A0A0E0ITF4, A0A0E0IUL5
Very-long-chain aldehyde decarbonylase CER1-like, C-terminal, and Wax biosynthetic process: A0A0E0G2H2, A0A0E0GER7, A0A0E0GGL6, A0A0E0H334, A0A0E0HAE3, A0A0E0HUD5, A0A0E0IKJ5, A0A0E0ITF4
Mixed, incl. Actin monomer binding, and Small GTPase Rho: A0A0E0FIZ1, A0A0E0FNW9, A0A0E0FPH5, A0A0E0FQ66, A0A0E0G6D3, A0A0E0GQN6, A0A0E0GSI8, A0A0E0HBX9, A0A0E0HGV9, A0A0E0HN41, A0A0E0I305, A0A0E0IB96, A0A0E0IGS9, A0A0E0IHC1, A0A0E0IQJ3, A0A0E0IQX1, A0A0E0J8P9
Mixed, incl. Actin monomer binding, and Small GTPase Rho: A0A0E0FIZ1, A0A0E0FPH5, A0A0E0G6D3, A0A0E0GSI8, A0A0E0HGV9, A0A0E0IB96, A0A0E0IGS9, A0A0E0IHC1, A0A0E0IQX1, A0A0E0J8P9
Mixed, incl. WUSCHEL-related homeobox 11-like, and Protein WUSCHEL-like: A0A0E0FPF9, A0A0E0FRZ1, A0A0E0H6P1, A0A0E0H8Q4, A0A0E0I918, A0A0E0IUL5
Mixed, incl. LSD1-like, and Actin monomer binding: A0A0E0FPH5, A0A0E0G6D3, A0A0E0GSI8, A0A0E0HGV9, A0A0E0IQX1
Mixed, incl. Villin headpiece domain, and Protein WUSCHEL-like: A0A0E0FVL9, A0A0E0FW28, A0A0E0G1Q5, A0A0E0HA26, A0A0E0ICZ1
Mostly uncharacterized, incl. Transcription repressor OFP17, and Protein of unknown function DUF1997: A0A0E0FFX5, A0A0E0FGD6, A0A0E0FHU9, A0A0E0FMR6, A0A0E0FPH7, A0A0E0FRU7, A0A0E0FSG2, A0A0E0FVK9, A0A0E0FX43, A0A0E0G176, A0A0E0G706, A0A0E0G967, A0A0E0GAV0, A0A0E0GCT5, A0A0E0GD48, A0A0E0GES7, A0A0E0GH09, A0A0E0GHC2, A0A0E0GJ83, A0A0E0GMC5, A0A0E0GNF4, A0A0E0GNF6, A0A0E0GUF1, A0A0E0H0S5, A0A0E0H2F4, A0A0E0HCR8, A0A0E0HDR2, A0A0E0HEM4, A0A0E0HGI3, A0A0E0HHK6, A0A0E0HL34, A0A0E0HN77, A0A0E0HT68, A0A0E0I141, A0A0E0I1I4, A0A0E0I3W7, A0A0E0I4J2, A0A0E0I5Q1, A0A0E0I5R0, A0A0E0I9M0, A0A0E0IAP8, A0A0E0IBE3, A0A0E0IJS3, A0A0E0IJS6, A0A0E0IMR5, A0A0E0IPG1, A0A0E0ISV4, A0A0E0IV82, A0A0E0IVK5, A0A0E0IXH0, A0A0E0IXY4, A0A0E0J0X7, A0A0E0J2B7, A0A0E0J2B8, A0A0E0J2T1, A0A0E0J626, A0A0E0J9C9, A0A0E0JBK7
Mostly uncharacterized, incl. Transcription repressor OFP17, and Protein of unknown function DUF1997: A0A0E0FGD6, A0A0E0FHU9, A0A0E0FRU7, A0A0E0FSG2, A0A0E0FVK9, A0A0E0FX43, A0A0E0G706, A0A0E0G967, A0A0E0GCT5, A0A0E0GD48, A0A0E0GES7, A0A0E0GHC2, A0A0E0GJ83, A0A0E0GMC5, A0A0E0GNF4, A0A0E0GNF6, A0A0E0H0S5, A0A0E0H2F4, A0A0E0HCR8, A0A0E0HDR2, A0A0E0HEM4, A0A0E0HHK6, A0A0E0HN77, A0A0E0HT68, A0A0E0I141, A0A0E0I1I4, A0A0E0I3W7, A0A0E0I4J2, A0A0E0I5Q1, A0A0E0I5R0, A0A0E0I9M0, A0A0E0IAP8, A0A0E0IBE3, A0A0E0IJS3, A0A0E0IJS6, A0A0E0IMR5, A0A0E0IPG1, A0A0E0ISV4, A0A0E0IV82, A0A0E0IXH0, A0A0E0IXY4, A0A0E0J0X7, A0A0E0J2B7, A0A0E0J2B8, A0A0E0J2T1, A0A0E0J626, A0A0E0J9C9
Mostly uncharacterized, incl. Transcription repressor OFP17, and AWPM-19-like: A0A0E0FGD6, A0A0E0FRU7, A0A0E0FSG2, A0A0E0FVK9, A0A0E0FX43, A0A0E0G706, A0A0E0G967, A0A0E0GCT5, A0A0E0GD48, A0A0E0GES7, A0A0E0GJ83, A0A0E0GMC5, A0A0E0GNF4, A0A0E0H0S5, A0A0E0H2F4, A0A0E0HCR8, A0A0E0HDR2, A0A0E0HHK6, A0A0E0HN77, A0A0E0HT68, A0A0E0I141, A0A0E0I1I4, A0A0E0I3W7, A0A0E0I5Q1, A0A0E0I9M0, A0A0E0IAP8, A0A0E0IBE3, A0A0E0IMR5, A0A0E0IPG1, A0A0E0ISV4, A0A0E0IV82, A0A0E0IXH0, A0A0E0IXY4, A0A0E0J0X7, A0A0E0J2B7, A0A0E0J2B8, A0A0E0J2T1, A0A0E0J626, A0A0E0J9C9
Mostly uncharacterized, incl. Transcription repressor OFP17, and AWPM-19-like: A0A0E0FRU7, A0A0E0FSG2, A0A0E0FVK9, A0A0E0G706, A0A0E0GCT5, A0A0E0GES7, A0A0E0GJ83, A0A0E0GMC5, A0A0E0HCR8, A0A0E0HDR2, A0A0E0HHK6, A0A0E0HN77, A0A0E0HT68, A0A0E0I141, A0A0E0I1I4, A0A0E0I3W7, A0A0E0I5Q1, A0A0E0I9M0, A0A0E0IAP8, A0A0E0IBE3, A0A0E0IMR5, A0A0E0IPG1, A0A0E0IV82, A0A0E0IXH0, A0A0E0IXY4, A0A0E0J2T1, A0A0E0J626, A0A0E0J9C9
Mostly uncharacterized, incl. Transcription repressor OFP17, and AWPM-19-like: A0A0E0FRU7, A0A0E0FSG2, A0A0E0FVK9, A0A0E0G706, A0A0E0GCT5, A0A0E0GMC5, A0A0E0HCR8, A0A0E0HDR2, A0A0E0HHK6, A0A0E0HN77, A0A0E0HT68, A0A0E0I141, A0A0E0I5Q1, A0A0E0I9M0, A0A0E0IAP8, A0A0E0IPG1, A0A0E0IXH0, A0A0E0IXY4, A0A0E0J2T1, A0A0E0J626, A0A0E0J9C9
Mixed, incl. Transcription repressor OFP17, and Plant protein of unknown function (DUF936): A0A0E0FRU7, A0A0E0FSG2, A0A0E0FVK9, A0A0E0G706, A0A0E0GCT5, A0A0E0HCR8, A0A0E0HN77, A0A0E0HT68, A0A0E0I141, A0A0E0I5Q1, A0A0E0IPG1, A0A0E0IXH0, A0A0E0IXY4, A0A0E0J2T1, A0A0E0J626, A0A0E0J9C9
Mixed, incl. Transcription repressor OFP17, and AWPM-19-like family: A0A0E0FRU7, A0A0E0FSG2, A0A0E0FVK9, A0A0E0G706, A0A0E0HCR8, A0A0E0I141, A0A0E0I5Q1, A0A0E0IPG1, A0A0E0IXH0, A0A0E0J9C9
Mixed, incl. Transcription repressor OFP17, and Protein SOSEKI, magnoliopsida: A0A0E0FSG2, A0A0E0FVK9, A0A0E0G706, A0A0E0I5Q1, A0A0E0IXH0
Mixed, incl. Transcription repressor OFP17, and AWPM-19-like family: A0A0E0FRU7, A0A0E0HCR8, A0A0E0I141, A0A0E0IPG1, A0A0E0J9C9
Mixed, incl. Haem oxygenase HugZ-like superfamily, and Chloroplast mRNA processing: A0A0E0GCT5, A0A0E0HN77, A0A0E0HT68, A0A0E0IXY4, A0A0E0J2T1, A0A0E0J626
Mixed, incl. mRNA stabilization, and Methane metabolism: A0A0E0GES7, A0A0E0GJ83, A0A0E0I1I4, A0A0E0IMR5, A0A0E0IV82
Mixed, incl. Folic acid binding, and Domain of unknown function (DUF4800): A0A0E0G967, A0A0E0GD48, A0A0E0ISV4, A0A0E0J2B7, A0A0E0J2B8
Mixed, incl. Rho (Ras homology) subfamily of Ras-like small GTPases, and Actin monomer binding: A0A0E0FIZ1, A0A0E0IB96, A0A0E0IGS9, A0A0E0IHC1, A0A0E0J8P9
